L-phenylalanine biosynthesis in Halodesulfovibrio marinisediminis DSM 17456

Class: Amino-acid biosynthesis. Proteins placed by automatic annotation (unreviewed entries).

Sub-pathway: phenylpyruvate from prephenate
Step 1 of 1: prephenate dehydratase (EC 4.2.1.51); chorismate mutase (EC 5.4.99.5). Genes: SAMN02745161_1663 (A0A1N6GKT8)
  prephenate + H(+) = 3-phenylpyruvate + CO2 + H2O [RHEA:21648]
  chorismate = prephenate [RHEA:13897]
